Cell wall biosynthesis in Achromobacter xylosoxidans ERR2221246
Subsystem of AGORA2 Achromobacter xylosoxidans ERR2221246, a genome-scale metabolic model of Achromobacter xylosoxidans ERR2221246, version 2.01. It holds 42 reactions and 22 genes.

- 45 D-alanine + 45 ATP + Prenol-45n teichoic acid → 45 AMP + 45 H2O + 45 Diphosphate + Prenol-45n teichoic acid-alanine substituted in the cytosol. D-alanine-polyphosphoribitol ligase, encoded by ERR2221246.contigs.RAST.CDS.2155 and unknown gene and (ERR2221246.contigs.RAST.CDS.2157 or ERR2221246.contigs.RAST.CDS.266) and (ERR2221246.contigs.RAST.CDS.4354 or ERR2221246.contigs.RAST.CDS.2154).
- Acetyl-CoA + D-Glucosamine 1-phosphate → N-Acetyl-D-glucosamine 1-phosphate + CoA + H+ in the cytosol. glucosamine-1-phosphate N-acetyltransferase (EC 2.3.1.157), encoded by ERR2221246.contigs.RAST.CDS.3451 and ERR2221246.contigs.RAST.CDS.3451.
- ATP + Ammonium + Undecaprenyl-diphospho-N-acetylmuramoyl-(N-acetylglucosamine)-L-alanyl-D-glutamyl-L-lysyl-D-alanyl-D-alanine → ADP + H+ + phosphate + Undecaprenyl-diphospho-N-acetylmuramoyl-(N-acetylglucosamine)-L-alanyl-D-glutaminyl-L-lysyl-D-alanyl-D-alanine in the cytosol. glutamine synthetase (uaaAgld) (EC 6.3.1.2), encoded by ERR2221246.contigs.RAST.CDS.3907.
- 3-hydroxyadipyl-CoA + NAD+ → 2 H+ + NADH + 3-Oxoadipyl-CoA in the cytosol. 3-hydroxybutyryl-CoA dehydrogenase (EC 1.1.1.157), no gene assigned.
- Glycerol 3-phosphate + fa6coa,Iso-C16:0 CoA Isohexadecanoyl-CoA ⇌ 1-hexadecanoyl-sn-glycerol 3-phosphate + CoA in the cytosol. Hexadecanoyl(palmitoyl)-glycerol-3-phosphate O-acyltransferase, encoded by ERR2221246.contigs.RAST.CDS.4209 and ERR2221246.contigs.RAST.CDS.3831.
- D-Glucosamine 1-phosphate ⇌ D-Glucosamine 6-phosphate in the cytosol. phosphoglucosamine mutase (EC 5.4.2.10), encoded by ERR2221246.contigs.RAST.CDS.1096.
- Glycerol 3-phosphate + Stearoyl-CoA (n-C18:0CoA) → 1-octadecanoyl-sn-glycerol 3-phosphate + CoA in the cytosol. Stearoyl-glycerol-3-phosphate O-acyltransferase, encoded by ERR2221246.contigs.RAST.CDS.4209 and ERR2221246.contigs.RAST.CDS.3831.
- Glycerol 3-phosphate + Tetradecanoyl-CoA (n-C14:0CoA) ⇌ 1-tetradecanoyl-sn-glycerol 3-phosphate + CoA in the cytosol. Tetradecanoyl-CoA(myristoyl)-glycerol-3-phosphate O-acyltransferase, encoded by ERR2221246.contigs.RAST.CDS.3831 and ERR2221246.contigs.RAST.CDS.4209.
- dTDP-4-dehydro-6-deoxy-alpha-D-glucose(2-) → dTDP-4-dehydro-6-deoxy-L-mannose(2-) in the cytosol. DTDP-4-Dehydrorhamnose 3, 5-Epimerase (EC 5.1.3.13), encoded by ERR2221246.contigs.RAST.CDS.3007.
- 24 D-alanine + 24 ATP + Myristoyllipoteichoic acid (n=24), linked, unsubstituted → 24 AMP + 24 H2O + Myristoyllipoteichoic acid (n=24), linked, D-alanine substituted + 24 Diphosphate in the cytosol. Myristoyl-lipoteichoic acid synthesis n=24 unlinked D-alanine substituted, encoded by ERR2221246.contigs.RAST.CDS.266 or ERR2221246.contigs.RAST.CDS.2157.
- 24 D-alanine + 24 ATP + Palmitoyllipoteichoic acid (n=24), linked, unsubstituted → 24 AMP + 24 H2O + Palmitoyllipoteichoic acid (n=24), linked, D-alanine substituted + 24 Diphosphate in the cytosol. Palmitoyl-lipoteichoic acid synthesis n=24 unlinked D-alanine substituted, encoded by ERR2221246.contigs.RAST.CDS.266 or ERR2221246.contigs.RAST.CDS.2157.
- 24 D-alanine + 24 ATP + Stearoyllipoteichoic acid (n=24), linked, unsubstituted → 24 AMP + 24 H2O + 24 Diphosphate + Stearoyllipoteichoic acid (n=24), linked, D-alanine substituted in the cytosol. Stearoyl-lipoteichoic acid synthesis n=24 unlinked D-alanine substituted, encoded by ERR2221246.contigs.RAST.CDS.2157 or ERR2221246.contigs.RAST.CDS.266.
- Anteisopentadecanoyllipoteichoic acid (n=24), linked, unsubstituted + 24 D-alanine + 24 ATP → Anteisopentadecanoyllipoteichoic acid (n=24), linked, D-alanine substituted + 24 AMP + 24 H2O + 24 Diphosphate in the cytosol. Anteisopentadecanoyl-lipoteichoic acid synthesis n=24 unlinked D-alanine substituted, encoded by ERR2221246.contigs.RAST.CDS.2157 or ERR2221246.contigs.RAST.CDS.266.
- Anteisoheptadecanoyllipoteichoic acid (n=24), linked, unsubstituted + 24 D-alanine + 24 ATP → Anteisoheptadecanoyllipoteichoic acid (n=24), linked, D-alanine substituted + 24 AMP + 24 H2O + 24 Diphosphate in the cytosol. Anteisoheptadecanoyl-lipoteichoic acid synthesis n=24 unlinked D-alanine substituted, encoded by ERR2221246.contigs.RAST.CDS.266 or ERR2221246.contigs.RAST.CDS.2157.
- 24 D-alanine + 24 ATP + Isotetradecanoyllipoteichoic acid (n=24), linked, unsubstituted → 24 AMP + 24 H2O + Isotetradecanoyllipoteichoic acid (n=24), linked, D-alanine substituted + 24 Diphosphate in the cytosol. Isotetradecanoyl-lipoteichoic acid synthesis n=24 unlinked D-alanine substituted, encoded by ERR2221246.contigs.RAST.CDS.2157 or ERR2221246.contigs.RAST.CDS.266.
- 24 D-alanine + 24 ATP + Isopentadecanoyllipoteichoic acid (n=24), linked, unsubstituted → 24 AMP + 24 H2O + Isopentadecanoyllipoteichoic acid (n=24), linked, D-alanine substituted + 24 Diphosphate in the cytosol. Isopentadecanoyl-lipoteichoic acid synthesis n=24 unlinked D-alanine substituted, encoded by ERR2221246.contigs.RAST.CDS.266 or ERR2221246.contigs.RAST.CDS.2157.
- 24 D-alanine + 24 ATP + Isohexadecanoyllipoteichoic acid (n=24), linked, unsubstituted → 24 AMP + 24 H2O + Isohexadecanoyllipoteichoic acid (n=24), linked, D-alanine substituted + 24 Diphosphate in the cytosol. Isohexadecanoyl-lipoteichoic acid synthesis n=24 unlinked D-alanine substituted, encoded by ERR2221246.contigs.RAST.CDS.2157 or ERR2221246.contigs.RAST.CDS.266.
- 24 D-alanine + 24 ATP + Isoheptadecanoyllipoteichoic acid (n=24), linked, unsubstituted → 24 AMP + 24 H2O + Isoheptadecanoyllipoteichoic acid (n=24), linked, D-alanine substituted + 24 Diphosphate in the cytosol. Isoheptadecanoyl-lipoteichoic acid synthesis n=24 unlinked D-alanine substituted, encoded by ERR2221246.contigs.RAST.CDS.266 or ERR2221246.contigs.RAST.CDS.2157.
- Myristoyllipoteichoic acid (n=24), linked, unsubstituted + 24 UDP-N-acetyl-alpha-D-glucosamine(2-) ⇌ 24 H+ + Myristoyllipoteichoic acid (n=24), linked, N-acetyl-D-glucosamine + 24 UDP in the cytosol. myristoyl-lipoteichoic acid synthesis (n=24), linked, N-acetylglucosamine substituted (EC 2.7.8.-), encoded by ERR2221246.contigs.RAST.CDS.2840.
- Palmitoyllipoteichoic acid (n=24), linked, unsubstituted + 24 UDP-N-acetyl-alpha-D-glucosamine(2-) ⇌ 24 H+ + Palmitoyllipoteichoic acid (n=24), linked, N-acetyl-D-glucosamine + 24 UDP in the cytosol. palmitoyl-lipoteichoic acid synthesis (n=24), linked, N-acetylglucosamine substituted (EC 2.7.8.-), encoded by ERR2221246.contigs.RAST.CDS.2840.
- Stearoyllipoteichoic acid (n=24), linked, unsubstituted + 24 UDP-N-acetyl-alpha-D-glucosamine(2-) ⇌ 24 H+ + Stearoyllipoteichoic acid (n=24), linked, N-acetyl-D-glucosamine + 24 UDP in the cytosol. stearoyl-lipoteichoic acid synthesis (n=24), linked, N-acetylglucosamine substituted (EC 2.7.8.-), encoded by ERR2221246.contigs.RAST.CDS.2840.
- Anteisopentadecanoyllipoteichoic acid (n=24), linked, unsubstituted + 24 UDP-N-acetyl-alpha-D-glucosamine(2-) ⇌ Anteisopentadecanoyllipoteichoic acid (n=24), linked, N-acetyl-D-glucosamine + 24 H+ + 24 UDP in the cytosol. anteisopentadecanoyl-lipoteichoic acid synthesis (n=24), linked, N-acetylglucosamine substituted (EC 2.7.8.-), encoded by ERR2221246.contigs.RAST.CDS.2840.
- Anteisoheptadecanoyllipoteichoic acid (n=24), linked, unsubstituted + 24 UDP-N-acetyl-alpha-D-glucosamine(2-) ⇌ Anteisoheptadecanoyllipoteichoic acid (n=24), linked, N-acetyl-D-glucosamine + 24 H+ + 24 UDP in the cytosol. anteisoheptadecanoyl-lipoteichoic acid synthesis (n=24), linked, N-acetylglucosamine substituted (EC 2.7.8.-), encoded by ERR2221246.contigs.RAST.CDS.2840.
- Isotetradecanoyllipoteichoic acid (n=24), linked, unsubstituted + 24 UDP-N-acetyl-alpha-D-glucosamine(2-) ⇌ 24 H+ + Isotetradecanoyllipoteichoic acid (n=24), linked, N-acetyl-D-glucosamine + 24 UDP in the cytosol. isotetradecanoyl-lipoteichoic acid synthesis (n=24), linked, N-acetylglucosamine substituted (EC 2.7.8.-), encoded by ERR2221246.contigs.RAST.CDS.2840.
- Isopentadecanoyllipoteichoic acid (n=24), linked, unsubstituted + 24 UDP-N-acetyl-alpha-D-glucosamine(2-) ⇌ 24 H+ + Isopentadecanoyllipoteichoic acid (n=24), linked, N-acetyl-D-glucosamine + 24 UDP in the cytosol. isopentadecanoyl-lipoteichoic acid synthesis (n=24), linked, N-acetylglucosamine substituted (EC 2.7.8.-), encoded by ERR2221246.contigs.RAST.CDS.2840.
- Isohexadecanoyllipoteichoic acid (n=24), linked, unsubstituted + 24 UDP-N-acetyl-alpha-D-glucosamine(2-) ⇌ 24 H+ + Isohexadecanoyllipoteichoic acid (n=24), linked, N-acetyl-D-glucosamine + 24 UDP in the cytosol. isohexadecanoyl-lipoteichoic acid synthesis (n=24), linked, N-acetylglucosamine substituted (EC 2.7.8.-), encoded by ERR2221246.contigs.RAST.CDS.2840.
- Isoheptadecanoyllipoteichoic acid (n=24), linked, unsubstituted + 24 UDP-N-acetyl-alpha-D-glucosamine(2-) ⇌ 24 H+ + Isoheptadecanoyllipoteichoic acid (n=24), linked, N-acetyl-D-glucosamine + 24 UDP in the cytosol. isoheptadecanoyl-lipoteichoic acid synthesis (n=24), linked, N-acetylglucosamine substituted (EC 2.7.8.-), encoded by ERR2221246.contigs.RAST.CDS.2840.
- H+ + NADPH + UDP-N-acetyl-3-O-(1-carboxyvinyl)-D-glucosamine → NADP+ + UDP-N-acetylmuramate in the cytosol. UDP-N-acetylenolpyruvoylglucosamine reductase (EC 1.1.1.158), encoded by ERR2221246.contigs.RAST.CDS.3957.
- L-alanine + ATP + UDP-N-acetylmuramate → ADP + H+ + phosphate + UDP-N-acetylmuramoyl-L-alanine in the cytosol. UDP-N-acetylmuramoyl-L-alanine synthetase (EC 6.3.2.8), encoded by ERR2221246.contigs.RAST.CDS.2520.
- ATP + D-Glutamate + UDP-N-acetylmuramoyl-L-alanine → ADP + H+ + phosphate + UDP-N-acetylmuramoyl-L-alanyl-D-glutamate in the cytosol. UDP-N-acetylmuramoyl-L-alanyl-D-glutamate synthetase (EC 6.3.2.9), encoded by ERR2221246.contigs.RAST.CDS.2523.
- meso-2,6-Diaminoheptanedioate + ATP + UDP-N-acetylmuramoyl-L-alanyl-D-glutamate → ADP + H+ + phosphate + UDP-N-acetylmuramoyl-L-alanyl-D-gamma-glutamyl-meso-2,6-diaminopimelate in the cytosol. UDP-N-acetylmuramoyl-L-alanyl-D-glutamyl-meso-2,6-diaminopimelate synthetase (EC 6.3.2.13), encoded by ERR2221246.contigs.RAST.CDS.2525.
- D-Alanyl-D-alanine + ATP + UDP-N-acetylmuramoyl-L-alanyl-D-gamma-glutamyl-meso-2,6-diaminopimelate → ADP + H+ + phosphate + UDP-N-acetylmuramoyl-L-alanyl-D-glutamyl-meso-2,6-diaminopimeloyl-D-alanyl-D-alanine in the cytosol. UDP-N-acetylmuramoyl-L-alanyl-D-glutamyl-meso-2,6-diaminopimeloyl-D-alanyl-D-alanine synthetase (EC 6.3.2.15), no gene assigned.
- Undecaprenyl phosphate + UDP-N-acetylmuramoyl-L-alanyl-D-glutamyl-meso-2,6-diaminopimeloyl-D-alanyl-D-alanine → Undecaprenyl-diphospho-N-acetylmuramoyl-L-alanyl-D-glutamyl-meso-2,6-diaminopimeloyl-D-alanyl-D-alanine + UMP in the cytosol. phospho-N-acetylmuramoyl-pentapeptide-transferase (meso-2,6-diaminopimelate) (EC 2.7.8.13), encoded by ERR2221246.contigs.RAST.CDS.2524.
- UDP-N-acetyl-alpha-D-glucosamine(2-) + Undecaprenyl-diphospho-N-acetylmuramoyl-L-alanyl-D-glutamyl-meso-2,6-diaminopimeloyl-D-alanyl-D-alanine → H+ + Undecaprenyl-diphospho-N-acetylmuramoyl-(N-acetylglucosamine)-L-ala-D-glu-meso-2,6-diaminopimeloyl-D-ala-D-ala + UDP in the cytosol. UDP-N-acetylglucosamine-N-acetylmuramyl-(pentapeptide)pyrophosphoryl-undecaprenol N-acetylglucosamine transferase (EC 2.4.1.227), encoded by ERR2221246.contigs.RAST.CDS.2521.
- ATP + Ammonium + Undecaprenyl-diphospho-N-acetylmuramoyl-(N-acetylglucosamine)-L-ala-D-glu-meso-2,6-diaminopimeloyl-D-ala-D-ala → ADP + H+ + phosphate + Undecaprenyl-diphospho-N-acetylmuramoyl-(N-acetylglucosamine)-L-alanyl-D-glutaminyl-meso-2,6-diaminopimeloyl-D-alanyl-D-alanine in the cytosol. glutamine synthetase (uaagmda) (EC 6.3.1.2), encoded by ERR2221246.contigs.RAST.CDS.3907.
- Peptidoglycan polymer (n-1 subunits) + H+ + Undecaprenyl-diphospho-N-acetylmuramoyl-(N-acetylglucosamine)-L-ala-D-glu-meso-2,6-diaminopimeloyl-D-ala-D-ala → Peptidoglycan polymer (n subunits) + CO2 + Undecaprenyl diphosphate in the cytosol. Peptidoglycan subunit synthesis, encoded by ERR2221246.contigs.RAST.CDS.2972 or ERR2221246.contigs.RAST.CDS.1862.
- H2O + Undecaprenyl diphosphate → H+ + phosphate + Undecaprenyl phosphate in the cytosol. undecaprenyl-diphosphatase (EC 3.6.1.27), encoded by ERR2221246.contigs.RAST.CDS.832.
- UDP-N-acetyl-alpha-D-glucosamine(2-) + Undecaprenyl phosphate → UMP + Undecaprenyl diphospho N-acetyl-glucosamine in the cytosol. UDP-N-acetylglucosamine:undecaprenylphosphate N-acetylglucosamine -1-phosphate transferase (EC 2.7.8.33), encoded by ERR2221246.contigs.RAST.CDS.2840.
- UDP-N-acetylmuramoyl-L-alanyl-gamma-D-glutamyl-L-lysyl-D-alanyl-D-alanine + Undecaprenyl phosphate → Undecaprenyl-diphospho-N-acetylmuramoyl-L-alanyl-gamma-D-glutamyl-L-lysyl-D-alanyl-D-alanine + UMP in the cytosol. phospho-N-acetylmuramoyl-pentapeptide-transferase (gamma-glutamate) (EC 2.7.8.13), encoded by ERR2221246.contigs.RAST.CDS.2524.
- Undecaprenyl-diphospho-N-acetylmuramoyl-L-alanyl-gamma-D-glutamyl-L-lysyl-D-alanyl-D-alanine + UDP-N-acetyl-alpha-D-glucosamine(2-) → H+ + Undecaprenyl-diphospho-N-acetylmuramoyl-(N-acetylglucosamine)-L-alanyl-gamma-D-glutamyl-L-lysyl-D-alanyl-D-alanine + UDP in the cytosol. UDP-N-acetylglucosamine-N-acetylmuramyl-(pentapeptide)pyrophosphoryl-undecaprenol N-acetylglucosamine transferase (EC 2.4.1.227), encoded by ERR2221246.contigs.RAST.CDS.2521.
- ATP + Ammonium + Undecaprenyl-diphospho-N-acetylmuramoyl-(N-acetylglucosamine)-L-alanyl-gamma-D-glutamyl-L-lysyl-D-alanyl-D-alanine → ADP + H+ + phosphate + Undecaprenyl-diphospho-N-acetylmuramoyl-(N-acetylglucosamine)-L-alanyl-D-isoglutaminyl-L-lysyl-D-alanyl-D-alanine in the cytosol. glutamine synthetase (uaaGgla) (EC 6.3.1.2), encoded by ERR2221246.contigs.RAST.CDS.3907.
- Farnesyl diphosphate + 8 Isopentenyl diphosphate → 8 Diphosphate + Undecaprenyl diphosphate in the cytosol. Undecaprenyl diphosphate synthase (EC 2.5.1.31), encoded by ERR2221246.contigs.RAST.CDS.3686.

Genes: ERR2221246.contigs.RAST.CDS.2840, ERR2221246.contigs.RAST.CDS.2155, ERR2221246.contigs.RAST.CDS.2157, ERR2221246.contigs.RAST.CDS.266, ERR2221246.contigs.RAST.CDS.4354, ERR2221246.contigs.RAST.CDS.2154, ERR2221246.contigs.RAST.CDS.3451, ERR2221246.contigs.RAST.CDS.3907, ERR2221246.contigs.RAST.CDS.4209, ERR2221246.contigs.RAST.CDS.3831, ERR2221246.contigs.RAST.CDS.2524, ERR2221246.contigs.RAST.CDS.2972, ERR2221246.contigs.RAST.CDS.1862, ERR2221246.contigs.RAST.CDS.1096, ERR2221246.contigs.RAST.CDS.3007, ERR2221246.contigs.RAST.CDS.2525, ERR2221246.contigs.RAST.CDS.2521, ERR2221246.contigs.RAST.CDS.2523, ERR2221246.contigs.RAST.CDS.2520, ERR2221246.contigs.RAST.CDS.3957, ERR2221246.contigs.RAST.CDS.832, ERR2221246.contigs.RAST.CDS.3686